Fatty acid biosynthesis - Wolbachia pipientis
KEGG pathway wpp00061
Organism: Wolbachia pipientis (Prokaryotes > Bacteria > Alphaproteobacteria > Wolbachia)
Genes are placed on KEGG's reference pathway by orthology. The organism may not use every step.
Class: Metabolism > Lipid metabolism

## Fatty acid biosynthesis, elongation (module M00083, complete in this genome)
(1) Acetyl-[acyl-carrier protein] + Malonyl-[acyl-carrier protein] => Acetoacetyl-[acp]. Acetyl-[acyl-carrier protein] + Malonyl-[acyl-carrier protein] <=> Acetoacetyl-[acp] + CO2 + Acyl-carrier protein (R04355, EC 2.3.1.179). Catalysed by 3-oxoacyl-[acyl-carrier-protein] synthase II: fabF (DEJ70_00675).
(2) Acetoacetyl-[acp] <=> (3R)-3-Hydroxybutanoyl-[acyl-carrier protein]. (3R)-3-Hydroxybutanoyl-[acyl-carrier protein] + NADP+ <=> Acetoacetyl-[acp] + NADPH + H+ (R04533, EC 1.1.1.100). Catalysed by 3-oxoacyl-[acyl-carrier protein] reductase: fabG (DEJ70_04955).
(3) (3R)-3-Hydroxybutanoyl-[acyl-carrier protein] <=> But-2-enoyl-[acyl-carrier protein]. (3R)-3-Hydroxybutanoyl-[acyl-carrier protein] <=> But-2-enoyl-[acyl-carrier protein] + H2O (R04428, EC 4.2.1.59). Catalysed by 3-hydroxyacyl-[acyl-carrier-protein] dehydratase: fabZ (DEJ70_00420).
(4) But-2-enoyl-[acyl-carrier protein] <=> Butyryl-[acp]. Butyryl-[acp] + NAD+ <=> But-2-enoyl-[acyl-carrier protein] + NADH + H+ (R04429, EC 1.3.1.9). Catalysed by enoyl-[acyl-carrier protein] reductase I: DEJ70_03655; enoyl-[acyl-carrier protein] reductase II: DEJ70_01580. Alternatively: Butyryl-[acp] + NADP+ <=> But-2-enoyl-[acyl-carrier protein] + NADPH + H+ (R04430, EC 1.3.1.10). Catalysed by enoyl-[acyl-carrier protein] reductase I: DEJ70_03655.
(5) Butyryl-[acp] + Malonyl-[acyl-carrier protein] => 3-Oxohexanoyl-[acp]. Butyryl-[acp] + Malonyl-[acyl-carrier protein] <=> 3-Oxohexanoyl-[acp] + CO2 + Acyl-carrier protein (R04952, EC 2.3.1.179). Catalysed by 3-oxoacyl-[acyl-carrier-protein] synthase II: fabF.
(6) 3-Oxohexanoyl-[acp] <=> (3R)-3-Hydroxyhexanoyl-[acyl-carrier protein]. (3R)-3-Hydroxyhexanoyl-[acyl-carrier protein] + NADP+ <=> 3-Oxohexanoyl-[acp] + NADPH + H+ (R04953, EC 1.1.1.100). Catalysed by 3-oxoacyl-[acyl-carrier protein] reductase: fabG.
(7) (3R)-3-Hydroxyhexanoyl-[acyl-carrier protein] <=> trans-Hex-2-enoyl-[acp]. (3R)-3-Hydroxyhexanoyl-[acyl-carrier protein] <=> trans-Hex-2-enoyl-[acp] + H2O (R04954, EC 4.2.1.59). Catalysed by 3-hydroxyacyl-[acyl-carrier-protein] dehydratase: fabZ.
(8) trans-Hex-2-enoyl-[acp] <=> Hexanoyl-[acp]. Hexanoyl-[acp] + NAD+ <=> trans-Hex-2-enoyl-[acp] + NADH + H+ (R04955, EC 1.3.1.9). Catalysed by enoyl-[acyl-carrier protein] reductase I: DEJ70_03655; enoyl-[acyl-carrier protein] reductase II: DEJ70_01580. Alternatively: Hexanoyl-[acp] + NADP+ <=> trans-Hex-2-enoyl-[acp] + NADPH + H+ (R04956, EC 1.3.1.10). Catalysed by enoyl-[acyl-carrier protein] reductase I: DEJ70_03655.
(9) Hexanoyl-[acp] + Malonyl-[acyl-carrier protein] => 3-Oxooctanoyl-[acp]. Hexanoyl-[acp] + Malonyl-[acyl-carrier protein] <=> 3-Oxooctanoyl-[acp] + CO2 + Acyl-carrier protein (R04957, EC 2.3.1.179). Catalysed by 3-oxoacyl-[acyl-carrier-protein] synthase II: fabF.
(10) 3-Oxooctanoyl-[acp] <=> (3R)-3-Hydroxyoctanoyl-[acyl-carrier protein]. (3R)-3-Hydroxyoctanoyl-[acyl-carrier protein] + NADP+ <=> 3-Oxooctanoyl-[acp] + NADPH + H+ (R04536, EC 1.1.1.100). Catalysed by 3-oxoacyl-[acyl-carrier protein] reductase: fabG.
(11) (3R)-3-Hydroxyoctanoyl-[acyl-carrier protein] <=> trans-Oct-2-enoyl-[acp]. (3R)-3-Hydroxyoctanoyl-[acyl-carrier protein] <=> trans-Oct-2-enoyl-[acp] + H2O (R04537, EC 4.2.1.59). Catalysed by 3-hydroxyacyl-[acyl-carrier-protein] dehydratase: fabZ.
(12) trans-Oct-2-enoyl-[acp] <=> Octanoyl-[acp]. Octanoyl-[acp] + NAD+ <=> trans-Oct-2-enoyl-[acp] + NADH + H+ (R04958, EC 1.3.1.9). Catalysed by enoyl-[acyl-carrier protein] reductase I: DEJ70_03655; enoyl-[acyl-carrier protein] reductase II: DEJ70_01580. Alternatively: Octanoyl-[acp] + NADP+ <=> trans-Oct-2-enoyl-[acp] + NADPH + H+ (R04959, EC 1.3.1.10). Catalysed by enoyl-[acyl-carrier protein] reductase I: DEJ70_03655.
(13) Octanoyl-[acp] + Malonyl-[acyl-carrier protein] => 3-Oxodecanoyl-[acp]. Octanoyl-[acp] + Malonyl-[acyl-carrier protein] <=> 3-Oxodecanoyl-[acp] + CO2 + Acyl-carrier protein (R04960, EC 2.3.1.179). Catalysed by 3-oxoacyl-[acyl-carrier-protein] synthase II: fabF.
(14) 3-Oxodecanoyl-[acp] <=> (3R)-3-Hydroxydecanoyl-[acyl-carrier protein]. (3R)-3-Hydroxydecanoyl-[acyl-carrier protein] + NADP+ <=> 3-Oxodecanoyl-[acp] + NADPH (R04534, EC 1.1.1.100). Catalysed by 3-oxoacyl-[acyl-carrier protein] reductase: fabG.
(15) (3R)-3-Hydroxydecanoyl-[acyl-carrier protein] <=> trans-Dec-2-enoyl-[acp]. (3R)-3-Hydroxydecanoyl-[acyl-carrier protein] <=> trans-Dec-2-enoyl-[acp] + H2O (R04535, EC 4.2.1.59). Catalysed by 3-hydroxyacyl-[acyl-carrier-protein] dehydratase: fabZ.
(16) trans-Dec-2-enoyl-[acp] <=> Decanoyl-[acp]. Decanoyl-[acp] + NAD+ <=> trans-Dec-2-enoyl-[acp] + NADH + H+ (R04961, EC 1.3.1.9). Catalysed by enoyl-[acyl-carrier protein] reductase I: DEJ70_03655; enoyl-[acyl-carrier protein] reductase II: DEJ70_01580. Alternatively: Decanoyl-[acp] + NADP+ <=> trans-Dec-2-enoyl-[acp] + NADPH + H+ (R04962, EC 1.3.1.10). Catalysed by enoyl-[acyl-carrier protein] reductase I: DEJ70_03655.
(17) Decanoyl-[acp] + Malonyl-[acyl-carrier protein] => 3-Oxododecanoyl-[acp]. Decanoyl-[acp] + Malonyl-[acyl-carrier protein] <=> 3-Oxododecanoyl-[acp] + CO2 + Acyl-carrier protein (R04963, EC 2.3.1.179). Catalysed by 3-oxoacyl-[acyl-carrier-protein] synthase II: fabF.
(18) 3-Oxododecanoyl-[acp] <=> (3R)-3-Hydroxydodecanoyl-[acyl-carrier protein]. (3R)-3-Hydroxydodecanoyl-[acyl-carrier protein] + NADP+ <=> 3-Oxododecanoyl-[acp] + NADPH + H+ (R04964, EC 1.1.1.100). Catalysed by 3-oxoacyl-[acyl-carrier protein] reductase: fabG.
(19) (3R)-3-Hydroxydodecanoyl-[acyl-carrier protein] <=> trans-Dodec-2-enoyl-[acp]. (3R)-3-Hydroxydodecanoyl-[acyl-carrier protein] <=> trans-Dodec-2-enoyl-[acp] + H2O (R04965, EC 4.2.1.59). Catalysed by 3-hydroxyacyl-[acyl-carrier-protein] dehydratase: fabZ.
(20) trans-Dodec-2-enoyl-[acp] <=> Dodecanoyl-[acyl-carrier protein]. Dodecanoyl-[acyl-carrier protein] + NAD+ <=> trans-Dodec-2-enoyl-[acp] + NADH + H+ (R04724, EC 1.3.1.9). Catalysed by enoyl-[acyl-carrier protein] reductase I: DEJ70_03655; enoyl-[acyl-carrier protein] reductase II: DEJ70_01580. Alternatively: Dodecanoyl-[acyl-carrier protein] + NADP+ <=> trans-Dodec-2-enoyl-[acp] + NADPH + H+ (R04725, EC 1.3.1.10). Catalysed by enoyl-[acyl-carrier protein] reductase I: DEJ70_03655.
(21) Dodecanoyl-[acyl-carrier protein] + Malonyl-[acyl-carrier protein] => 3-Oxotetradecanoyl-[acp]. Dodecanoyl-[acyl-carrier protein] + Malonyl-[acyl-carrier protein] <=> 3-Oxotetradecanoyl-[acp] + CO2 + Acyl-carrier protein (R04726, EC 2.3.1.179). Catalysed by 3-oxoacyl-[acyl-carrier-protein] synthase II: fabF.
(22) 3-Oxotetradecanoyl-[acp] <=> (3R)-3-Hydroxytetradecanoyl-[acyl-carrier protein]. (3R)-3-Hydroxytetradecanoyl-[acyl-carrier protein] + NADP+ <=> 3-Oxotetradecanoyl-[acp] + NADPH + H+ (R04566, EC 1.1.1.100). Catalysed by 3-oxoacyl-[acyl-carrier protein] reductase: fabG.
(23) (3R)-3-Hydroxytetradecanoyl-[acyl-carrier protein] <=> trans-Tetradec-2-enoyl-[acp]. (3R)-3-Hydroxytetradecanoyl-[acyl-carrier protein] <=> trans-Tetradec-2-enoyl-[acp] + H2O (R04568, EC 4.2.1.59). Catalysed by 3-hydroxyacyl-[acyl-carrier-protein] dehydratase: fabZ.
(24) trans-Tetradec-2-enoyl-[acp] <=> Tetradecanoyl-[acp]. Tetradecanoyl-[acp] + NAD+ <=> trans-Tetradec-2-enoyl-[acp] + NADH + H+ (R04966, EC 1.3.1.9). Catalysed by enoyl-[acyl-carrier protein] reductase I: DEJ70_03655; enoyl-[acyl-carrier protein] reductase II: DEJ70_01580. Alternatively: Tetradecanoyl-[acp] + NADP+ <=> trans-Tetradec-2-enoyl-[acp] + NADPH + H+ (R04967, EC 1.3.1.10). Catalysed by enoyl-[acyl-carrier protein] reductase I: DEJ70_03655.
(25) Tetradecanoyl-[acp] + Malonyl-[acyl-carrier protein] => 3-Oxohexadecanoyl-[acp]. Tetradecanoyl-[acp] + Malonyl-[acyl-carrier protein] <=> 3-Oxohexadecanoyl-[acp] + CO2 + Acyl-carrier protein (R04968, EC 2.3.1.179). Catalysed by 3-oxoacyl-[acyl-carrier-protein] synthase II: fabF.
(26) 3-Oxohexadecanoyl-[acp] <=> (3R)-3-Hydroxypalmitoyl-[acyl-carrier protein]. (3R)-3-Hydroxypalmitoyl-[acyl-carrier protein] + NADP+ <=> 3-Oxohexadecanoyl-[acp] + NADPH + H+ (R04543, EC 1.1.1.100). Catalysed by 3-oxoacyl-[acyl-carrier protein] reductase: fabG.
(27) (3R)-3-Hydroxypalmitoyl-[acyl-carrier protein] <=> trans-Hexadec-2-enoyl-[acp]. (3R)-3-Hydroxypalmitoyl-[acyl-carrier protein] <=> trans-Hexadec-2-enoyl-[acp] + H2O (R04544, EC 4.2.1.59). Catalysed by 3-hydroxyacyl-[acyl-carrier-protein] dehydratase: fabZ.
(28) trans-Hexadec-2-enoyl-[acp] <=> Hexadecanoyl-[acp]. Hexadecanoyl-[acp] + NAD+ <=> trans-Hexadec-2-enoyl-[acp] + NADH + H+ (R04969, EC 1.3.1.9). Catalysed by enoyl-[acyl-carrier protein] reductase I: DEJ70_03655; enoyl-[acyl-carrier protein] reductase II: DEJ70_01580. Alternatively: Hexadecanoyl-[acp] + NADP+ <=> trans-Hexadec-2-enoyl-[acp] + NADPH + H+ (R04970, EC 1.3.1.10). Catalysed by enoyl-[acyl-carrier protein] reductase I: DEJ70_03655.

## Fatty acid biosynthesis, initiation (module M00082, partly present)
(1) Acetyl-CoA <=> Malonyl-CoA. Reaction R00742. No gene is listed for this step.
(2) Malonyl-CoA => Malonyl-[acyl-carrier protein]. Malonyl-CoA + Acyl-carrier protein <=> CoA + Malonyl-[acyl-carrier protein] (R01626, EC 2.3.1.39). Catalysed by [acyl-carrier-protein] S-malonyltransferase: fabD (DEJ70_02015).
(3) From the substrate of step 1: Acetyl-CoA => Acetyl-[acyl-carrier protein]. Reaction R01624. No gene is listed for this step.
(4) Acetyl-[acyl-carrier protein] + Malonyl-[acyl-carrier protein] => Acetoacetyl-[acp]. Reaction R04355 (fabF), as in step 1 of module M00083.
  Alternative to steps 3-4: Acetyl-CoA + Malonyl-[acyl-carrier protein] => Acetoacetyl-[acp]. Acetyl-CoA + Malonyl-[acyl-carrier protein] <=> Acetoacetyl-[acp] + CoA + CO2 (R10707, EC 2.3.1.180). Catalysed by 3-oxoacyl-[acyl-carrier-protein] synthase III: DEJ70_00375.

## Further reactions
  Acyl-[acyl-carrier protein] + Malonyl-[acyl-carrier protein] => 3-Oxoacyl-[acyl-carrier protein]. Acyl-[acyl-carrier protein] + Malonyl-[acyl-carrier protein] <=> 3-Oxoacyl-[acyl-carrier protein] + CO2 + Acyl-carrier protein (R02768, EC 2.3.1.179). Catalysed by 3-oxoacyl-[acyl-carrier-protein] synthase II: fabF.
  3-Oxoacyl-[acyl-carrier protein] <=> (3R)-3-Hydroxyacyl-[acyl-carrier protein]. (3R)-3-Hydroxyacyl-[acyl-carrier protein] + NADP+ <=> 3-Oxoacyl-[acyl-carrier protein] + NADPH + H+ (R02767, EC 1.1.1.100). Catalysed by 3-oxoacyl-[acyl-carrier protein] reductase: fabG.
  (3R)-3-Hydroxyacyl-[acyl-carrier protein] <=> trans-2,3-Dehydroacyl-[acyl-carrier protein]. (3R)-3-Hydroxyacyl-[acyl-carrier protein] <=> trans-2,3-Dehydroacyl-[acyl-carrier protein] + H2O (R10208, EC 4.2.1.59). Catalysed by 3-hydroxyacyl-[acyl-carrier-protein] dehydratase: fabZ.
  trans-2,3-Dehydroacyl-[acyl-carrier protein] <=> Acyl-[acyl-carrier protein]. Acyl-[acyl-carrier protein] + NAD+ <=> trans-2,3-Dehydroacyl-[acyl-carrier protein] + NADH + H+ (R01403, EC 1.3.1.9). Catalysed by enoyl-[acyl-carrier protein] reductase I: DEJ70_03655; enoyl-[acyl-carrier protein] reductase II: DEJ70_01580.
  trans-2,3-Dehydroacyl-[acyl-carrier protein] <=> Acyl-[acyl-carrier protein]. Acyl-[acyl-carrier protein] + NADP+ <=> trans-2,3-Dehydroacyl-[acyl-carrier protein] + NADPH + H+ (R01404, EC 1.3.1.10). Catalysed by enoyl-[acyl-carrier protein] reductase I: DEJ70_03655.
  Hexadecanoyl-[acp] + Malonyl-[acyl-carrier protein] => 3-Oxostearoyl-[acp]. Hexadecanoyl-[acp] + Malonyl-[acyl-carrier protein] <=> 3-Oxostearoyl-[acp] + Acyl-carrier protein + CO2 (R07762, EC 2.3.1.179). Catalysed by 3-oxoacyl-[acyl-carrier-protein] synthase II: fabF.
  3-Oxostearoyl-[acp] <=> (3R)-3-Hydroxyoctadecanoyl-[acyl-carrier protein]. 3-Oxostearoyl-[acp] + NADPH + H+ <=> (3R)-3-Hydroxyoctadecanoyl-[acyl-carrier protein] + NADP+ (R07763, EC 1.1.1.100). Catalysed by 3-oxoacyl-[acyl-carrier protein] reductase: fabG.
  (3R)-3-Hydroxyoctadecanoyl-[acyl-carrier protein] <=> (2E)-Octadecenoyl-[acp]. (3R)-3-Hydroxyoctadecanoyl-[acyl-carrier protein] <=> (2E)-Octadecenoyl-[acp] + H2O (R07764, EC 2.3.1.-, 4.2.1.-). Catalysed by 3-hydroxyacyl-[acyl-carrier-protein] dehydratase: fabZ.
  (2E)-Octadecenoyl-[acp] <=> Octadecanoyl-[acyl-carrier protein]. (2E)-Octadecenoyl-[acp] + NADH + H+ <=> Octadecanoyl-[acyl-carrier protein] + NAD+ (R07765, EC 1.3.1.9). Catalysed by enoyl-[acyl-carrier protein] reductase I: DEJ70_03655; enoyl-[acyl-carrier protein] reductase II: DEJ70_01580.

## Other genes on the map
  acpP (DEJ70_00680): acyl carrier protein [K02078]

## Modules complete in this genome
  Fatty acid biosynthesis, elongation (M00083)
